XMP biosynthesis via salvage pathway in Lapidilactobacillus concavus DSM 17758

Class: Purine metabolism. Proteins placed by automatic annotation (unreviewed entries).

Sub-pathway: XMP from xanthine
Step 1 of 1: xanthine phosphoribosyltransferase (EC 2.4.2.22). Genes: xpt (FC15_GL000243, A0A0R1VTH4)
  XMP + diphosphate = xanthine + 5-phospho-alpha-D-ribose 1-diphosphate [RHEA:10800]
